Organism: Haloquadratum walsbyi DSM 16790. Proteins placed by automatic annotation (unreviewed entries).

Sub-pathway: 5-amino-1-(5-phospho-D-ribosyl)imidazole from N(2)-formyl-N(1)-(5-phospho-D-ribosyl)glycinamide
Step 1 of 2: phosphoribosylformylglycinamidine synthase (EC 6.3.5.3). Genes: purS (HQ_3130A, Q18FM5)
  N(2)-formyl-N(1)-(5-phospho-beta-D-ribosyl)glycinamide + L-glutamine + ATP + H2O = 2-formamido-N(1)-(5-O-phospho-beta-D-ribosyl)acetamidine + L-glutamate + ADP + phosphate + H(+) [RHEA:17129]
Step 2 of 2: phosphoribosylformylglycinamidine cyclo-ligase (EC 6.3.3.1). Genes: purM (HQ_2665A, Q18GW9)
  2-formamido-N(1)-(5-O-phospho-beta-D-ribosyl)acetamidine + ATP = 5-amino-1-(5-phospho-beta-D-ribosyl)imidazole + ADP + phosphate + H(+) [RHEA:23032]

Sub-pathway: 5-amino-1-(5-phospho-D-ribosyl)imidazole-4-carboxylate from 5-amino-1-(5-phospho-D-ribosyl)imidazole (N5-CAIR route)
Step 1 of 2: 5-(carboxyamino)imidazole ribonucleotide synthase (EC 6.3.4.18). Genes: purK (HQ_1635A, Q18JP1)
  5-amino-1-(5-phospho-beta-D-ribosyl)imidazole + hydrogencarbonate + ATP = 5-carboxyamino-1-(5-phospho-D-ribosyl)imidazole + ADP + phosphate + 2 H(+) [RHEA:19317]
Step 2 of 2: 5-(carboxyamino)imidazole ribonucleotide mutase (EC 5.4.99.18). Genes: purE1 (HQ_1636A, Q18JP0)
  5-carboxyamino-1-(5-phospho-D-ribosyl)imidazole + H(+) = 5-amino-1-(5-phospho-D-ribosyl)imidazole-4-carboxylate [RHEA:13193]

Sub-pathway: 5-amino-1-(5-phospho-D-ribosyl)imidazole-4-carboxamide from 5-amino-1-(5-phospho-D-ribosyl)imidazole-4-carboxylate
Step 1 of 2: phosphoribosylaminoimidazolesuccinocarboxamide synthase (EC 6.3.2.6). Genes: purC (HQ_3128A, Q18FM7)
  5-amino-1-(5-phospho-D-ribosyl)imidazole-4-carboxylate + L-aspartate + ATP = (2S)-2-[5-amino-1-(5-phospho-beta-D-ribosyl)imidazole-4-carboxamido]succinate + ADP + phosphate + 2 H(+) [RHEA:22628]

Sub-pathway: N(1)-(5-phospho-D-ribosyl)glycinamide from 5-phospho-alpha-D-ribose 1-diphosphate
Step 1 of 2: amidophosphoribosyltransferase (EC 2.4.2.14). Genes: purF (HQ_2893A, Q18GA0)
  5-phospho-beta-D-ribosylamine + L-glutamate + diphosphate = 5-phospho-alpha-D-ribose 1-diphosphate + L-glutamine + H2O [RHEA:14905]
Step 2 of 2: phosphoribosylamine--glycine ligase (EC 6.3.4.13). Genes: purD (HQ_2560A, Q18H71)
  5-phospho-beta-D-ribosylamine + glycine + ATP = N(1)-(5-phospho-beta-D-ribosyl)glycinamide + ADP + phosphate + H(+) [RHEA:17453]

Not placed at a step:
Other members. Genes: purNH (HQ_1661A, Q18JL7)

Pathway: IMP biosynthesis via de novo pathway (purine metabolism) in Haloquadratum walsbyi DSM 16790.
